Pathway: Biosynthesis of type II polyketide backbone - Streptomyces griseoviridis
KEGG pathway sgd01056
Organism: Streptomyces griseoviridis (Prokaryotes > Bacteria > Actinomycetota > Streptomyces)
The steps and any description are KEGG's general ones. This genome's genes are matched to them by orthology.
Class: Metabolism > Metabolism of terpenoids and polyketides

Reactions:
* Malonyl-CoA => 3,5,7,9,11,13,15-Heptaoxo-hexadecanoyl-[acp]. 8 Malonyl-CoA + Acyl-carrier protein <=> 3,5,7,9,11,13,15-Heptaoxo-hexadecanoyl-[acp] + 8 CO2 + 8 CoA (R09258, EC 2.3.1.-). Catalysed by minimal PKS ketosynthase (KS/KS alpha): ELQ87_00815, ELQ87_08170; minimal PKS chain-length factor (CLF/KS beta): ELQ87_00820, ELQ87_08175; minimal PKS acyl carrier protein: ELQ87_00825, ELQ87_08180.
* 3,5,7,9,11,13,15-Heptaoxo-hexadecanoyl-[acp] <=> 7,9,12-Octaketide intermediate 1 (R09259). Catalysed by minimal PKS ketosynthase (KS/KS alpha): ELQ87_00815, ELQ87_08170; minimal PKS chain-length factor (CLF/KS beta): ELQ87_00820, ELQ87_08175; minimal PKS acyl carrier protein: ELQ87_00825, ELQ87_08180.
* 7,9,12-Octaketide intermediate 1 => 7,9,12-Octaketide intermediate 2. 7,9,12-Octaketide intermediate 1 + NADPH + H+ <=> 7,9,12-Octaketide intermediate 2 + NADP+ (R09262, EC 1.1.1.-). Catalysed by ketoreductase: ELQ87_00830, ELQ87_08020.
* 7,9,12-Octaketide intermediate 2 => 7,9,12-Octaketide intermediate 3. 7,9,12-Octaketide intermediate 2 <=> 7,9,12-Octaketide intermediate 3 + 2 H2O (R09265, EC 4.2.1.-). Catalysed by aromatase: ELQ87_00835, ELQ87_08150.
* Malonamoyl-[acyl-carrier protein] + Malonyl-CoA => 18-Carbamoyl-3,5,7,9,11,13,15,17-octaoxooctadecanoyl-[acp]. Malonamoyl-[acyl-carrier protein] + 8 Malonyl-CoA <=> 18-Carbamoyl-3,5,7,9,11,13,15,17-octaoxooctadecanoyl-[acp] + 8 CO2 + 8 CoA (R11516, EC 2.3.1.260). Catalysed by minimal PKS ketosynthase (KS/KS alpha): ELQ87_00815, ELQ87_08170; minimal PKS chain-length factor (CLF/KS beta): ELQ87_00820, ELQ87_08175; minimal PKS acyl carrier protein: ELQ87_00825, ELQ87_08180.
* 18-Carbamoyl-3,5,7,9,11,13,15,17-octaoxooctadecanoyl-[acp] => C-9 Reduced nonaketamide. 18-Carbamoyl-3,5,7,9,11,13,15,17-octaoxooctadecanoyl-[acp] + NADPH + H+ <=> C-9 Reduced nonaketamide + NADP+ (R06642, EC 1.1.1.-). Catalysed by ketoreductase: ELQ87_00830, ELQ87_08020.
* Malonyl-CoA => 3,5,7,9,11,13,15,17,19-Nonaoxo-eicosanoyl-[acp]. 10 Malonyl-CoA + Acyl-carrier protein <=> 3,5,7,9,11,13,15,17,19-Nonaoxo-eicosanoyl-[acp] + 10 CO2 + 10 CoA (R06643, EC 2.3.1.235, 2.3.1.-). Catalysed by minimal PKS ketosynthase (KS/KS alpha): ELQ87_00815, ELQ87_08170; minimal PKS chain-length factor (CLF/KS beta): ELQ87_00820, ELQ87_08175; minimal PKS acyl carrier protein: ELQ87_00825, ELQ87_08180.
* 7,9,12-Decaketide intermediate 1 => 7,9,12-Decaketide intermediate 2. 7,9,12-Decaketide intermediate 1 + NADPH + H+ <=> 7,9,12-Decaketide intermediate 2 + NADP+ (R09263, EC 1.1.1.-). Catalysed by ketoreductase: ELQ87_00830, ELQ87_08020.
* Acetyl-CoA + Malonyl-CoA => 3,5,7,9,11,13,15-Heptaoxo-hexadecanoyl-[acp]. Acetyl-CoA + 7 Malonyl-CoA + Acyl-carrier protein <=> 3,5,7,9,11,13,15-Heptaoxo-hexadecanoyl-[acp] + 7 CO2 + 7 CoA (R06635, EC 2.3.1.-). Catalysed by minimal PKS ketosynthase (KS/KS alpha): ELQ87_00815, ELQ87_08170; minimal PKS chain-length factor (CLF/KS beta): ELQ87_00820, ELQ87_08175; minimal PKS acyl carrier protein: ELQ87_00825, ELQ87_08180.
* Butanoyl-CoA + Malonyl-CoA => 3,5,7,9,11,13,15-Heptaoxo-octadecanoyl-[acp]. Butanoyl-CoA + 7 Malonyl-CoA + Acyl-carrier protein <=> 3,5,7,9,11,13,15-Heptaoxo-octadecanoyl-[acp] + 7 CO2 + 7 CoA (R06637, EC 2.3.1.-). Catalysed by minimal PKS ketosynthase (KS/KS alpha): ELQ87_00815, ELQ87_08170; minimal PKS chain-length factor (CLF/KS beta): ELQ87_00820, ELQ87_08175; minimal PKS acyl carrier protein: ELQ87_00825, ELQ87_08180.
* Malonyl-CoA + Propanoyl-CoA => 3,5,7,9,11,13,15,17,19-Nonaoxo-henicosanoyl-[acp]. Propanoyl-CoA + 9 Malonyl-CoA + Acyl-carrier protein <=> 3,5,7,9,11,13,15,17,19-Nonaoxo-henicosanoyl-[acp] + 9 CO2 + 9 CoA (R06644, EC 2.3.1.-). Catalysed by minimal PKS ketosynthase (KS/KS alpha): ELQ87_00815, ELQ87_08170; minimal PKS chain-length factor (CLF/KS beta): ELQ87_00820, ELQ87_08175; minimal PKS acyl carrier protein: ELQ87_00825, ELQ87_08180.
* Links 7,9,12-Decaketide intermediate 4 and 7,9,12-Decaketide intermediate 5. 7,9,12-Decaketide intermediate 4 + NADPH + H+ <=> 7,9,12-Decaketide intermediate 5 + NADP+ (R09264, EC 1.1.1.-). Catalysed by ketoreductase: ELQ87_00830, ELQ87_08020.
* Butanoyl-CoA + Malonyl-CoA => 3,5,7,9,11,13,15,17,19-Nonaoxo-docosanoyl-[acp]. Butanoyl-CoA + 9 Malonyl-CoA + Acyl-carrier protein <=> 3,5,7,9,11,13,15,17,19-Nonaoxo-docosanoyl-[acp] + 9 CO2 + 9 CoA (R06645, EC 2.3.1.-). Catalysed by minimal PKS ketosynthase (KS/KS alpha): ELQ87_00815, ELQ87_08170; minimal PKS chain-length factor (CLF/KS beta): ELQ87_00820, ELQ87_08175; minimal PKS acyl carrier protein: ELQ87_00825, ELQ87_08180.

Modules complete in this genome:
* Type II polyketide backbone biosynthesis, acyl-CoA + malonyl-CoA => polyketide (M00778)
